Glycolysis / Gluconeogenesis in Halanaerobium saccharolyticum subsp saccharolyticum DSM 6643 type strain DSM 6643
Subsystem of EMBL GEMs Halanaerobium saccharolyticum subsp saccharolyticum DSM 6643 type strain DSM 6643, a genome-scale metabolic model of Halanaerobium saccharolyticum subsp saccharolyticum DSM 6643 type strain DSM 6643. It holds 18 reactions and 30 genes.
The model file names no subsystems; reactions are grouped by the subsystem or pathway that their identifiers have in BiGG, VMH, KEGG or MetaCyc, so a group may be only a fragment of its pathway.

- D-Glycerate 2-phosphate <-> H2O + Phosphoenolpyruvate in the cytosol. Enolase (EC 4.2.1.11), encoded by WP_005489803.1.
- ADP + H+ + Phosphoenolpyruvate -> ATP + Pyruvate in the cytosol. Pyruvate kinase (EC 2.7.1.40), encoded by WP_005487187.1.
- L-Lactate + Nicotinamide adenine dinucleotide <-> H+ + Nicotinamide adenine dinucleotide - reduced + Pyruvate in the cytosol. L-lactate dehydrogenase (EC 1.1.1.27), encoded by WP_005488486.1.
- Nicotinamide adenine dinucleotide + Dihydrolipolprotein -> H+ + Nicotinamide adenine dinucleotide - reduced + Lipoylprotein in the cytosol. Glycine-cleavage complex (EC 1.8.1.4), encoded by WP_005489879.1 or (WP_005489201.1 and WP_005489202.1 and WP_005489204.1 and WP_005489879.1).
- ATP + D-Glucose -> ADP + D-Glucose 6-phosphate + H+ in the cytosol. Hexokinase (D-glucose:ATP) (EC 2.7.1.2), encoded by WP_005487912.1 or WP_005489817.1.
- D-Glucose 6-phosphate <-> D-Fructose 6-phosphate in the cytosol. Glucose-6-phosphate isomerase (EC 5.3.1.9), encoded by WP_005490401.1.
- ATP + D-Fructose 6-phosphate -> ADP + D-Fructose 1,6-bisphosphate + H+ in the cytosol. Phosphofructokinase (EC 2.7.1.11), encoded by WP_005487186.1 or WP_005487965.1 or WP_005489149.1.
- D-Fructose 1,6-bisphosphate <-> Dihydroxyacetone phosphate + Glyceraldehyde 3-phosphate in the cytosol. Fructose-bisphosphate aldolase (EC 4.1.2.13), encoded by WP_005488098.1 or WP_005488143.1 or WP_005489318.1.
- Dihydroxyacetone phosphate <-> Glyceraldehyde 3-phosphate in the cytosol. Triose-phosphate isomerase (EC 5.3.1.1), encoded by WP_005489807.1 or WP_005489808.1.
- Glyceraldehyde 3-phosphate + Nicotinamide adenine dinucleotide + Phosphate <-> 3-Phospho-D-glyceroyl phosphate + H+ + Nicotinamide adenine dinucleotide - reduced in the cytosol. Glyceraldehyde-3-phosphate dehydrogenase (EC 1.2.1.59), encoded by WP_005489809.1.
- 3-Phospho-D-glycerate + ATP <-> 3-Phospho-D-glyceroyl phosphate + ADP in the cytosol. Phosphoglycerate kinase (EC 2.7.2.3), encoded by WP_005489808.1.
- D-Fructose 1,6-bisphosphate + H2O -> D-Fructose 6-phosphate + Phosphate in the cytosol. Fructose-bisphosphatase (EC 3.1.3.11), encoded by WP_005487878.1.
- D-Glycerate 2-phosphate <-> 3-Phospho-D-glycerate in the cytosol. Phosphoglycerate mutase (EC 5.4.2.12), encoded by WP_005487350.1 or WP_005489520.1 or WP_005489804.1.
- Glycogen -> Branching glycogen in the cytosol. 1,4-alpha-glucan branching enzyme (glycogen -> bglycogen) (EC 2.4.1.18), encoded by WP_005489892.1.
- Branching glycogen -> Glycogen in the cytosol. Glycogen debranching enzyme (bglycogen -> glycogen) (EC 2.4.1.18), no gene assigned.
- Glycogen + Phosphate -> D-Glucose 1-phosphate in the cytosol. Glycogen phosphorylase, encoded by WP_005489892.1 or WP_005489902.1.
- ATP + D-Glucose 1-phosphate + H+ -> ADPglucose + Diphosphate in the cytosol. Glucose-1-phosphate adenylyltransferase (EC 2.7.7.27), encoded by WP_005488965.1 or WP_005489893.1 or WP_084815772.1.
- ADPglucose -> ADP + Glycogen + H+ in the cytosol. Glycogen synthase (ADPGlc) (EC 2.4.1.21), encoded by WP_005489849.1 or WP_005489891.1.